Organism: Lonicera japonica
Source: MapMan bin assignment (PLAZA 5.0)

Somatic topoisomerase VI complex (6):
Lj1A366T12, Lj1C366G5, Lj3A977T51, Lju1319A4T14, Lju1319A4T15, Lju1319C4G3

MapMan bin: Cell cycle organisation > DNA replication > endoreduplication
Identifier: 13.2.6
Parent bin: Cell cycle organisation > DNA replication
Child terms with annotated genes: Cell cycle organisation > DNA replication > endoreduplication > somatic DNA topoisomerase VI complex (6)
